NAD(+) biosynthesis in Paenibacillus crassostreae

Class: Cofactor biosynthesis. Proteins placed by automatic annotation (unreviewed entries).

Sub-pathway: iminoaspartate from L-aspartate (oxidase route)
Step 1 of 1: L-aspartate oxidase (EC 1.4.3.16). Genes: PNBC_20360 (A0A167AMV6)
  L-aspartate + O2 = iminosuccinate + H2O2 [RHEA:25876]

Sub-pathway: nicotinate D-ribonucleotide from nicotinate
Step 1 of 1: nicotinate phosphoribosyltransferase (EC 6.3.4.21). Genes: PNBC_04465 (A0A167FKL6)
  5-phospho-alpha-D-ribose 1-diphosphate + nicotinate + ATP + H2O = nicotinate beta-D-ribonucleotide + ADP + phosphate + diphosphate [RHEA:36163]

Sub-pathway: quinolinate from iminoaspartate
Step 1 of 1: quinolinate synthase (EC 2.5.1.72). Genes: nadA (PNBC_20365, A0A167AMX0)
  iminosuccinate + dihydroxyacetone phosphate = quinolinate + phosphate + 2 H2O + H(+) [RHEA:25888]

Sub-pathway: nicotinate D-ribonucleotide from quinolinate
Step 1 of 1: nicotinate-nucleotide diphosphorylase (carboxylating) (EC 2.4.2.19). Genes: PNBC_20355 (A0A167AMU7)
  nicotinate beta-D-ribonucleotide + CO2 + diphosphate = quinolinate + 5-phospho-alpha-D-ribose 1-diphosphate + 2 H(+) [RHEA:12733]

Sub-pathway: deamido-NAD(+) from nicotinate D-ribonucleotide
Step 1 of 1: nicotinate-nucleotide adenylyltransferase (EC 2.7.7.18). Genes: nadD (PNBC_14520, A0A162RKE0)
  nicotinate beta-D-ribonucleotide + ATP + H(+) = deamido-NAD(+) + diphosphate [RHEA:22860]

Sub-pathway: NAD(+) from deamido-NAD(+) (ammonia route)
Step 1 of 1: NAD(+) synthase (EC 6.3.1.5). Genes: nadE (PNBC_21150, A0A167AIL1)
  deamido-NAD(+) + NH4(+) + ATP = AMP + diphosphate + NAD(+) + H(+) [RHEA:21188]
